Creatine biosynthesis in Desmodus rotundus

Class: Amine and polyamine biosynthesis. Proteins placed by automatic annotation (unreviewed entries).

Sub-pathway: creatine from L-arginine and glycine
Step 2 of 2: guanidinoacetate N-methyltransferase (EC 2.1.1.2). Genes: K9II53
  guanidinoacetate + S-adenosyl-L-methionine = creatine + S-adenosyl-L-homocysteine + H(+) [RHEA:10656]
